Nitrate reduction (assimilation) in Ferriphaselus amnicola

Class: Nitrogen metabolism. Proteins placed by automatic annotation (unreviewed entries).

Other members. Genes: OYT1_ch0182 (A0A2Z6G8H2)
